AGORA2 Parabacteroides johnsonii CL02T12C29: genome-scale metabolic model of Parabacteroides johnsonii CL02T12C29 (version 2.01)
AGORA2 reconstructs the metabolism of human-associated microbes: drafts from KBase/ModelSEED refined with the DEMETER pipeline (Heinken et al. 2023, PMID 36658342).

The model has 2517 reactions, 2362 metabolites and 1150 genes. Metabolites by compartment: cytoplasm 1462, extracellular 450, periplasm 450.
Reactions are grouped by the subsystem they have in other AGORA2 strains.

Subsystems (reactions, genes):
- Transport, periplasmatic: 564, 0
- Exchange/demand reaction: 462, 134
- Glycerophospholipid metabolism: 179, 49
- Drug metabolism: 176, 3
- Fatty acid synthesis: 108, 17
- Nucleotide interconversion: 63, 47
- Xenobiotics metabolism: 35, 24
- Cell wall biosynthesis: 34, 31
- Glycolysis/gluconeogenesis: 31, 46
- Folate metabolism: 30, 44
- Lipopolysaccharide biosynthesis: 30, 20
- Vitamin B12 metabolism: 26, 22
- Arginine and proline metabolism: 25, 33
- Valine, leucine, and isoleucine metabolism: 25, 18
- Pentose and glucuronate interconversions: 24, 46
- Pentose phosphate pathway: 23, 37
- Ubiquinone and other terpenoid-quinone biosynthesis: 22, 12
- Glycine, serine, alanine, and threonine metabolism: 21, 28
- Fructose and mannose metabolism: 20, 39
- Methionine and cysteine metabolism: 20, 26
- Peptide metabolism: 19, 6
- Aminosugar metabolism: 19, 48
- Pyruvate metabolism: 18, 27
- Citric acid cycle: 18, 22
- Phenylalanine metabolism: 18, 23
- Biotin metabolism: 17, 8
- Histidine metabolism: 17, 20
- Starch and sucrose metabolism: 16, 34
- Purine catabolism: 16, 20
- NAD metabolism: 16, 19
- Terpenoid backbone biosynthesis: 16, 15
- Tryptophan metabolism: 15, 18
- Vitamin B6 metabolism: 15, 15
- Fatty acid oxidation: 15, 12
- Lysine metabolism: 14, 15
- Miscellaneous: 13, 29
- Respiration: 13, 9
- CoA synthesis: 12, 15
- Inositol phosphate metabolism: 12, 16
- Propanoate metabolism: 12, 30
- Purine synthesis: 12, 15
- Vitamin B2 metabolism: 12, 12
- Glutamate metabolism: 12, 23
- Pyrimidine catabolism: 11, 14
- Glyoxylate and dicarboxylate metabolism: 11, 15
- Thiamine metabolism: 11, 15
- Flavonoid, isoflavonoid, and polyphenol metabolism: 11, 12
- Alanine and aspartate metabolism: 10, 16
- Pyrimidine synthesis: 10, 18
- Galactose metabolism: 9, 42
- Beta-alanine metabolism: 8, 18
- Urea cycle: 8, 9
- Tyrosine metabolism: 8, 29
- Plant polysaccharide degradation: 7, 12
- Sulfur metabolism: 7, 13
- N-glycan degradation: 7, 45
- Sphingolipid metabolism: 6, 34
- Nucleotide sugar metabolism: 6, 15
- Transport: 6, 0
- Caffeine metabolism: 5, 2
- Ascorbate and aldarate metabolism: 5, 6
- Aminobenzoate degradation: 5, 11
- Cholesterol metabolism: 5, 4
- Methane metabolism: 4, 6
- Glutathione metabolism: 4, 8
- Tetrahydrobiopterin metabolism: 4, 3
- Benzoate degradation: 4, 5
- Unassigned: 4, 9
- Others: 4, 5
- Reactions with no subsystem: 4, 0
- Cyanoamino acid metabolism: 3, 8
- Steroid metabolism: 3, 5
- Bile acid metabolism: 3, 2
- Nicotine degradation: 3, 3
- Squalene and cholesterol synthesis: 3, 8
- Geraniol degradation: 3, 6
- Nucleotide salvage pathway: 3, 3
- Xylene degradation: 3, 2
- Vitamin A metabolism: 3, 3
- ROS detoxification: 3, 7
- Zeatin biosynthesis: 2, 2
- Atrazine degradation: 2, 2
- Vitamin C metabolism: 2, 1
- Histone phosphorylation: 2, 4
- Limonene and pinene degradation: 2, 2
- Oxidative phosphorylation: 2, 0
- Isoquinoline alkaloid biosynthesis: 2, 3
- D-Arginine and D-ornithine metabolism: 2, 1
- Tropane, piperidine and pyridine alkaloid biosynthesis: 1, 1
- Butanoate metabolism: 1, 3
- Phosphonate and phosphinate metabolism: 1, 1
- Ether lipid metabolism: 1, 1
- Stilbene, coumarine and lignin synthesis: 1, 6
- C5-branched dibasic acid metabolism: 1, 2
- Toluene degradation: 1, 1
- Heparan sulfate degradation: 1, 3
- tRNA Charging: 1, 1
- Nitrogen metabolism: 1, 2
- Glycosphingolipid metabolism: 1, 31
- Bile acid synthesis: 1, 3
- Taurine and hypotaurine metabolism: 1, 1
- Primary amine metabolism: 1, 1
- Chloroalkane and chloroalkene degradation: 1, 1
- O-glycan degradation: 1, 2
- Oxalate metabolism: 1, 1
- Aminophosphonate metabolism: 1, 2
- Heme synthesis: 1, 1
- Lipoate metabolism: 1, 1
- Carbon fixation in photosynthetic organisms: 1, 3
- CoA catabolism: 1, 1